Vitamin B6 metabolism in unclassified Oscillospiraceae (metagenomic species pangenome msp_0822)
Subsystem of Gut microbiome atlas model msp_0822, a genome-scale metabolic model of unclassified Oscillospiraceae (metagenomic species pangenome msp_0822). It holds 6 reactions.
The model file names no subsystems; reactions are grouped by the subsystem or pathway that their identifiers have in BiGG, VMH, KEGG or MetaCyc, so a group may be only a fragment of its pathway.

1. ATP:pyridoxal 5'-phosphotransferase (rxn00124), EC 2.7.1.35
   ATP + Pyridoxal => ADP + Pyridoxal phosphate  (cytosol)

2. Pyridoxine:NADP+ 4-oxidoreductase (rxn01249), EC 1.1.1.65
   NADPH + H+ + Pyridoxal => NADP + Pyridoxol  (cytosol)

3. ATP:pyridoxal 5'-phosphotransferase (rxn01396), EC 2.7.1.35
   ATP + Pyridoxol => ADP + Pyridoxine phosphate  (cytosol)

4. ATP:pyridoxal 5'-phosphotransferase (rxn01807), EC 2.7.1.35
   ATP + PM => ADP + Pyridoxamine phosphate  (cytosol)

5. O-Phospho-4-hydroxy-L-threonine:2-oxoglutarate aminotransferase (rxn03445), EC 2.6.1.52
   2-Oxoglutarate + 4-(Phosphonooxy)-threonine <=> L-Glutamate + 2-Oxo-3-hydroxy-4-phosphobutanoate  (cytosol)

6. O-Phospho-4-hydroxy-L-threonine phospho-lyase (adding water) (rxn03446), EC 4.2.3.1
   H2O + 4-(Phosphonooxy)-threonine => Phosphate + H+ + 4-Hydroxy-L-threonine  (cytosol)